One subsystem of EMBL GEMs Leptospira kmetyi serovar Malaysia str Bejo Iso9, a genome-scale metabolic model of Leptospira kmetyi serovar Malaysia str Bejo Iso9: 3 reactions and 1 gene.
The model file names no subsystems; reactions are grouped by the subsystem or pathway that their identifiers have in BiGG, VMH, KEGG or MetaCyc, so a group may be only a fragment of its pathway.

reaction | equation | compartment | EC | gene rule | PMID
Palmitoyl CoA desaturase  n C160CoA   n C161CoA | H+ + NADPH + O2 + Palmitoyl-CoA (n-C16:0CoA) => 2 H2O + Hexadecenoyl-CoA (n-C16:1CoA) + NADP+ | cytosol | 1.14.19.1 | WP_010574292.1 | -
Stearoyl CoA desaturase  n C180CoA   n C181CoA | H+ + NADPH + O2 + Stearoyl-CoA (n-C18:0CoA) => 2 H2O + NADP+ + Octadecenoyl-CoA (n-C18:1CoA) | cytosol | 1.14.19.1 | WP_010574292.1 | -
PLIPA1E160 | H2O + Phosphatidylethanolamine (dihexadecanoyl, n-C16:0) => 2-Acyl-sn-glycero-3-phosphoethanolamine (n-C16:0) + H+ + Hexadecanoate (n-C16:0) | cytosol | 3.1.1.32 | - | -

Subsystem: Fatty Acid Metabolism